A KEGG organism pathway
Organism: Caldicellulosiruptor saccharolyticus (Prokaryotes > Bacteria > other Bacillota > Caldicellulosiruptor)
Genes are placed on KEGG's reference pathway by orthology. The organism may not use every step.

Reaction sequence 1 (genes listed for only part of it):
1. GTP => 2,5-Diamino-6-(5-phospho-D-ribosylamino)pyrimidin-4(3H)-one. GTP + 4 H2O <=> Formate + 2,5-Diamino-6-(5-phospho-D-ribosylamino)pyrimidin-4(3H)-one + 2 Orthophosphate (R00425, EC 3.5.4.25). Catalysed by 3,4-dihydroxy 2-butanone 4-phosphate synthase / GTP cyclohydrolase II: Csac_0792.
2. 2,5-Diamino-6-(5-phospho-D-ribosylamino)pyrimidin-4(3H)-one => 5-Amino-6-(5'-phosphoribosylamino)uracil. 2,5-Diamino-6-(5-phospho-D-ribosylamino)pyrimidin-4(3H)-one + H2O <=> 5-Amino-6-(5'-phosphoribosylamino)uracil + Ammonia (R03459, EC 3.5.4.26). Catalysed by diaminohydroxyphosphoribosylaminopyrimidine deaminase / 5-amino-6-(5-phosphoribosylamino)uracil reductase: Csac_0794.
3. 5-Amino-6-(5'-phosphoribosylamino)uracil => 5-Amino-6-(5'-phospho-D-ribitylamino)uracil. 5-Amino-6-(5'-phospho-D-ribitylamino)uracil + NADP+ <=> 5-Amino-6-(5'-phosphoribosylamino)uracil + NADPH + H+ (R03458, EC 1.1.1.193). Catalysed by diaminohydroxyphosphoribosylaminopyrimidine deaminase / 5-amino-6-(5-phosphoribosylamino)uracil reductase: Csac_0794.
4. 5-Amino-6-(5'-phospho-D-ribitylamino)uracil => 5-Amino-6-(1-D-ribitylamino)uracil. Reaction R07280. No gene is listed for this step.
5. New starting compound: D-Ribulose 5-phosphate => L-3,4-Dihydroxybutan-2-one 4-phosphate. D-Ribulose 5-phosphate <=> L-3,4-Dihydroxybutan-2-one 4-phosphate + Formate (R07281, EC 4.1.99.12). Catalysed by 3,4-dihydroxy 2-butanone 4-phosphate synthase / GTP cyclohydrolase II: Csac_0792.
6. 5-Amino-6-(1-D-ribitylamino)uracil + L-3,4-Dihydroxybutan-2-one 4-phosphate => 6,7-Dimethyl-8-(D-ribityl)lumazine. 5-Amino-6-(1-D-ribitylamino)uracil + L-3,4-Dihydroxybutan-2-one 4-phosphate <=> 6,7-Dimethyl-8-(D-ribityl)lumazine + 2 H2O + Orthophosphate (R04457, EC 2.5.1.78). Catalysed by 6,7-dimethyl-8-ribityllumazine synthase: Csac_0791.
7. 6,7-Dimethyl-8-(D-ribityl)lumazine => Riboflavin. 2 6,7-Dimethyl-8-(D-ribityl)lumazine <=> Riboflavin + 5-Amino-6-(1-D-ribitylamino)uracil (R00066, EC 2.5.1.9). Catalysed by riboflavin synthase: Csac_0793.
8. Riboflavin => FMN. ATP + Riboflavin <=> ADP + FMN (R00549, EC 2.7.1.26). Catalysed by riboflavin kinase / FMN adenylyltransferase: Csac_2066.
9. FMN => FAD. ATP + FMN <=> Diphosphate + FAD (R00161, EC 2.7.7.2). Catalysed by riboflavin kinase / FMN adenylyltransferase: Csac_2066.

Further reactions:
Dimethylallyl diphosphate => Dimethylallyl phosphate. Dimethylallyl diphosphate + H2O <=> Dimethylallyl phosphate + Orthophosphate (R12896, EC 3.6.1.-). Catalysed by ADP-ribose diphosphatase: Csac_1905, Csac_2565.

This pathway is Riboflavin metabolism - Caldicellulosiruptor saccharolyticus.
KEGG pathway csc00740
Class: Metabolism > Metabolism of cofactors and vitamins
